EMBL GEMs Corynebacterium lactis RW2 5: Nucleotide Salvage Pathway
Organism: Corynebacterium lactis RW2 5
69 reactions and 38 genes.
The model file names no subsystems; reactions are grouped by the subsystem or pathway that their identifiers have in BiGG, VMH, KEGG or MetaCyc, so a group may be only a fragment of its pathway.

- Adenosine + H+ + H2O -> Inosine + Ammonium in the cytosol. Adenosine deaminase (EC 3.5.4.4), encoded by WP_053411546.1.
- H2O + Inosine -> Hypoxanthine + D-Ribose in the cytosol. Inosine hydrolase (EC 3.2.2.8), encoded by WP_053412939.1.
- Hypoxanthine + 5-Phospho-alpha-D-ribose 1-diphosphate -> IMP + Diphosphate in the cytosol. Hypoxanthine phosphoribosyltransferase (Hypoxanthine) (EC 2.4.2.8), encoded by WP_053412899.1 or WP_053412937.1.
- AMP + ATP <-> 2 ADP in the cytosol. Adenylate kinase (EC 2.7.4.3), encoded by WP_053411483.1.
- AMP + GTP <-> ADP + GDP in the cytosol. Adentylate kinase (GTP) (EC 2.7.4.4), encoded by WP_053411483.1.
- ATP -> CAMP + Diphosphate in the cytosol. Adenylate cyclase (EC 4.6.1.1), encoded by WP_053411186.1 or WP_082312959.1.
- CAMP + H2O -> AMP + H+ in the cytosol. 3',5'-cyclic-nucleotide phosphodiesterase (EC 3.1.4.53), no gene assigned.
- AMP + H2O -> Adenine + Alpha-D-Ribose 5-phosphate in the cytosol. AMP nucleosidase (EC 3.2.2.4), encoded by WP_053411280.1.
- Adenine + 5-Phospho-alpha-D-ribose 1-diphosphate -> AMP + Diphosphate in the cytosol. Adenine phosphoribosyltransferase (EC 2.4.2.8), encoded by WP_053412092.1.
- Adenosine + Phosphate <-> Adenine + Alpha-D-Ribose 1-phosphate in the cytosol. Purine-nucleoside phosphorylase (Adenosine) (EC 2.4.2.1), encoded by WP_053411633.1.
- Deoxyadenosine + Phosphate <-> 2-Deoxy-D-ribose 1-phosphate + Adenine in the cytosol. Purine-nucleoside phosphorylase (Deoxyadenosine) (EC 2.4.2.1), encoded by WP_053411633.1.
- Deoxyuridine + Phosphate <-> 2-Deoxy-D-ribose 1-phosphate + Uracil in the cytosol. Deoxyuridine phosphorylase (EC 2.4.2.4), encoded by WP_053411633.1.
- Deoxyguanosine + Phosphate <-> 2-Deoxy-D-ribose 1-phosphate + Guanine in the cytosol. Purine-nucleoside phosphorylase (Deoxyguanosine) (EC 2.4.2.4), no gene assigned.
- Phosphate + Thymidine <-> 2-Deoxy-D-ribose 1-phosphate + Thymine in the cytosol. Thymidine phosphorylase (EC 2.4.2.4), encoded by WP_053411243.1.
- Guanine + 5-Phospho-alpha-D-ribose 1-diphosphate -> GMP + Diphosphate in the cytosol. Guanine phosphoribosyltransferase (EC 2.4.2.8), encoded by WP_053412937.1.
- ATP + GMP <-> ADP + GDP in the cytosol. Guanylate kinase (GMP:ATP) (EC 2.7.4.8), encoded by WP_053412119.1.
- 5-Phospho-alpha-D-ribose 1-diphosphate + Uracil -> Diphosphate + UMP in the cytosol. Uracil phosphoribosyltransferase (EC 2.4.2.9), encoded by WP_053411550.1 or WP_053412113.1.
- ATP + UMP <-> ADP + UDP in the cytosol. UMP kinase (EC 2.7.4.4), encoded by WP_053411980.1 or WP_053413325.1.
- 2 ATP + H+ -> P1,P4-Bis(5'-adenosyl) tetraphosphate + Diphosphate in the cytosol. Ap4A synthetase (EC 2.7.7), encoded by WP_053412884.1.
- P1,P4-Bis(5'-adenosyl) tetraphosphate + H2O -> 2 ADP + 2 H+ in the cytosol. Ap4A hydrolase (EC 3.6.1.41), encoded by WP_082313152.1.
- ATP + H+ + H2O -> ITP + Ammonium in the cytosol. ATP amine hydrolysis (spontaneous) (EC 3.5.4.18), spontaneous (no gene).
- AMP + ITP <-> ADP + IDP in the cytosol. Adentylate kinase (ITP), encoded by WP_053411483.1.
- H2O + ITP -> H+ + IDP + Phosphate in the cytosol. Nucleoside-triphosphatase (ITP) (EC 3.6.1.5), encoded by WP_053411606.1.
- H2O + ITP -> H+ + IMP + Diphosphate in the cytosol. Nucleoside triphosphate pyrophosphorylase (itp) (EC 3.6.1.8), encoded by WP_053411644.1.
- Cytosine + H+ + H2O -> Ammonium + Uracil in the cytosol. Cytosine deaminase (EC 3.5.4.1), encoded by WP_082312939.1.
- Cytidine + H+ + H2O -> Ammonium + Uridine in the cytosol. Cytidine deaminase (EC 3.5.4.5), encoded by WP_053411244.1.
- ATP + CMP <-> ADP + CDP in the cytosol. Cytidylate kinase (CMP) (EC 2.7.4.25), encoded by WP_053413325.1.
- ATP + CDP <-> ADP + CTP in the cytosol. Nucleoside-diphosphate kinase (ATP:CDP) (EC 2.7.4.6), encoded by WP_053413244.1.
- CTP + H2O -> CDP + H+ + Phosphate in the cytosol. Nucleoside-triphosphatase (CTP) (EC 3.6.1.5), encoded by WP_053411606.1.
- CDP + Reduced thioredoxin -> DCDP + H2O + Oxidized thioredoxin in the cytosol. Ribonucleoside-diphosphate reductase (CDP) (EC 1.17.4.1), encoded by WP_053411632.1 and WP_053413235.1.
- ATP + DCMP <-> ADP + DCDP in the cytosol. Cytidylate kinase (dCMP) (EC 2.7.4.25), encoded by WP_053413325.1.
- ATP + DCDP <-> ADP + DCTP in the cytosol. Nucleoside-diphosphate kinase (ATP:dCDP) (EC 2.7.4.6), encoded by WP_053413244.1.
- DCTP + H+ + H2O -> DUTP + Ammonium in the cytosol. DCTP deaminase (EC 3.5.4.13), encoded by WP_053413005.1.
- DUTP + H2O -> DUMP + H+ + Diphosphate in the cytosol. DUTP diphosphatase (EC 3.6.1.23), encoded by WP_053413300.1 or WP_082313285.1.
- DUMP + 5,10-Methylenetetrahydrofolate -> 7,8-Dihydrofolate + DTMP in the cytosol. Thymidylate synthase (EC 2.1.1.45), encoded by WP_053411556.1 or WP_053412014.1.
- ATP + DTMP <-> ADP + DTDP in the cytosol. DTMP kinase (EC 2.7.4.9), encoded by WP_053411594.1.
- ATP + DTDP <-> ADP + DTTP in the cytosol. Nucleoside-diphosphate kinase (ATP:dTDP) (EC 2.7.4.6), encoded by WP_053413244.1.
- DTTP + H2O -> DTMP + H+ + Diphosphate in the cytosol. Nucleoside triphosphate pyrophosphorylase (dttp) (EC 3.6.1.19), encoded by WP_082313285.1.
- ATP + DUDP <-> ADP + DUTP in the cytosol. Nucleoside-diphosphate kinase (ATP:dUDP) (EC 2.7.4.6), encoded by WP_053413244.1.
- DCTP + H2O -> DCMP + H+ + Diphosphate in the cytosol. Nucleoside triphosphate pyrophosphorylase (dctp) (EC 3.6.1.65), encoded by WP_082313285.1 or WP_082313302.1.
- CTP + H2O -> CMP + H+ + Diphosphate in the cytosol. Nucleoside triphosphate pyrophosphorylase (ctp) (EC 3.6.1.8), encoded by WP_082313285.1 or WP_082313302.1.
- CTP + Reduced thioredoxin -> DCTP + H2O + Oxidized thioredoxin in the cytosol. Ribonucleoside triphosphate reductase  CTP (EC 1.17.4.2), encoded by WP_053412582.1.
- Deoxycytidine + H+ + H2O -> Deoxyuridine + Ammonium in the cytosol. Deoxycytidine deaminase (EC 3.5.4.5), encoded by WP_053411244.1.
- ATP + Deoxyuridine -> ADP + DUMP + H+ in the cytosol. Deoxyuridine kinase (ATP:Deoxyuridine) (EC 2.7.1.21), encoded by WP_053413363.1.
- GTP + 2 H2O -> GMP + 2 H+ + 2 Phosphate in the cytosol. GTP diphosphohydrolase (EC 3.6.1.5), encoded by WP_053412093.1.
- GTP + H+ + H2O -> Ammonium + XTP in the cytosol. GTP amine hydrolysis (spontaneous), spontaneous (no gene).
- H2O + XTP -> H+ + Diphosphate + Xanthosine 5'-phosphate in the cytosol. Nucleoside triphosphate pyrophosphorylase (xtp) (EC 3.6.1.66), encoded by WP_053411644.1.
- ATP + GDP <-> ADP + GTP in the cytosol. Nucleoside-diphosphate kinase (ATP:GDP) (EC 2.7.4.6), encoded by WP_053413244.1.
- ATP + UDP <-> ADP + UTP in the cytosol. Nucleoside-diphosphate kinase (ATP:UDP) (EC 2.7.4.6), encoded by WP_053413244.1.
- H2O + UTP -> H+ + Diphosphate + UMP in the cytosol. Nucleoside triphosphate pyrophosphorylase (utp) (EC 3.6.1.8), encoded by WP_082313285.1.
- Reduced thioredoxin + UTP -> DUTP + H2O + Oxidized thioredoxin in the cytosol. Ribonucleoside triphosphate reductase  UTP (EC 1.17.4.2), encoded by WP_053412582.1.
- ATP + H+ + Nicotinate D-ribonucleotide <-> Deamino-NAD+ + Diphosphate in the cytosol. Nicotinate-nucleotide adenylyltransferase (EC 2.7.7.18), encoded by WP_053411742.1.
- GTP + H2O -> GDP + H+ + Phosphate in the cytosol. Nucleoside-triphosphatase (GTP) (EC 3.6.5.6), encoded by WP_053411606.1.
- GTP + H2O -> GMP + H+ + Diphosphate in the cytosol. Nucleoside triphosphate pyrophosphorylase (gtp) (EC 3.6.1.8), encoded by WP_082313285.1.
- ATP + H2O -> AMP + H+ + Diphosphate in the cytosol. Nucleoside triphosphate pyrophosphorylase (atp) (EC 3.6.1.8), encoded by WP_082313285.1.
- GTP + H2O -> Guanosine + Inorganic triphosphate in the cytosol. Nucleoside triphosphate tripolyhydrolase, encoded by WP_053412514.1.
- ATP + Guanosine -> ADP + GMP + H+ in the cytosol. Guanosine kinase (EC 2.7.1.73), no gene assigned.
- GDP + Reduced thioredoxin -> DGDP + H2O + Oxidized thioredoxin in the cytosol. Ribonucleoside-diphosphate reductase (GDP) (EC 1.17.4.1), encoded by WP_053411632.1 and WP_053413235.1.
- ATP + DGMP <-> ADP + DGDP in the cytosol. Deoxyguanylate kinase (dGMP:ATP) (EC 2.7.4.8), encoded by WP_053412119.1.
- ATP + DGDP <-> ADP + DGTP in the cytosol. Nucleoside-diphosphate kinase (ATP:dGDP) (EC 2.7.4.6), encoded by WP_053413244.1.
- DGTP + H2O -> DGMP + H+ + Diphosphate in the cytosol. Nucleoside triphosphate pyrophosphorylase (dgtp) (EC 3.6.1.19), encoded by WP_082313285.1.
- DGTP + H2O -> Deoxyguanosine + Inorganic triphosphate in the cytosol. Nucleoside triphosphate tripolyhydrolase (EC 3.1.5.1), encoded by WP_053412514.1.
- ATP + Reduced thioredoxin -> DATP + H2O + Oxidized thioredoxin in the cytosol. Ribonucleoside triphosphate reductase  ATP (EC 1.17.4.2), encoded by WP_053412582.1.
- ATP + DADP <-> ADP + DATP in the cytosol. Nucleoside-diphosphate kinase (ATP:dADP) (EC 2.7.4.6), encoded by WP_053413244.1.
- DATP + H2O -> DAMP + H+ + Diphosphate in the cytosol. Nucleoside triphosphate pyrophosphorylase (datp) (EC 3.6.1.19), encoded by WP_082313285.1.
- ATP + DAMP <-> ADP + DADP in the cytosol. Deoxyadenylate kinase (EC 2.7.4.3), encoded by WP_053413453.1.
- GTP + Reduced thioredoxin -> DGTP + H2O + Oxidized thioredoxin in the cytosol. Ribonucleoside triphosphate reductase  GTP (EC 1.17.4.2), encoded by WP_053412582.1.
- ATP + Thymidine -> ADP + DTMP + H+ in the cytosol. Thymidine kinase (ATP:thymidine) (EC 2.7.1.21), encoded by WP_053413363.1.
- 5-Phospho-alpha-D-ribose 1-diphosphate + Xanthine -> Diphosphate + Xanthosine 5'-phosphate in the cytosol. Xanthine phosphoribosyltransferase (EC 2.4.2.8), encoded by WP_053412937.1.

Genes: WP_053411546.1, WP_053411483.1, WP_053411186.1, WP_082312959.1, WP_053412092.1, WP_053411280.1, WP_082313152.1, WP_053412884.1, WP_082312939.1, WP_053411244.1, WP_053413325.1, WP_053413453.1, WP_053413005.1, WP_053412119.1, WP_053411594.1, WP_053413363.1, WP_053411633.1, WP_053413300.1, WP_082313285.1, WP_053412093.1, WP_053412937.1, WP_053412899.1, WP_053412939.1, WP_053413244.1, WP_053411742.1, WP_053411606.1, WP_053411644.1, WP_082313302.1, WP_053412514.1, WP_053411632.1, WP_053413235.1, WP_053412582.1, WP_053411243.1, WP_053411556.1, WP_053412014.1, WP_053411980.1, WP_053411550.1, WP_053412113.1